glycogen degradation I in Cladosiphon okamuranus
Subsystem of cokagem C.okamuranus carotenoid curated, a genome-scale metabolic model of Cladosiphon okamuranus. It holds 6 reactions and 13 genes.

- a glycogen + phosphate -> an α-limit dextrin + α-D-glucopyranose 1-phosphate in the cytosol. phosphorylase, encoded by g14894.t1.
- α-D-glucopyranose 1-phosphate <-> D-glucopyranose 6-phosphate in the cytosol. phosphoglucomutase, encoded by (g7013.t1) or (g11463.t1) or (g14652.t1) or (g8413.t1) or (g17271.t1).
- a debranched α-limit dextrin + phosphate -> α-D-glucopyranose 1-phosphate in the cytosol. phosphorylase, encoded by g14894.t1.
- phosphate + maltotetraose -> maltotriose + α-D-glucopyranose 1-phosphate in the cytosol. phosphorylase, encoded by g14894.t1.
- maltotriose + H2O -> D-glucopyranose + maltose in the cytosol. Maltodextrin glucosidase (maltotriose), encoded by (g6780.t1) or (g12268.t1) or (g5984.t1).
- D-glucopyranose + ATP -> D-glucopyranose 6-phosphate + ADP + H+ in the cytosol. hexokinase, encoded by (g10008.t1) or (g18541.t1) or (g11005.t1) or (g13592.t1).